BGIOSGA040507 targets (part 2 of 6)
Oryza sativa Indica Group, PlantRegMap

Method: promoter scan with the factor's binding motif, no further support

Genes with the motif in their promoter, continued:
BGIOSGA034421, BGIOSGA006082, BGIOSGA018915, BGIOSGA030927, BGIOSGA035388, BGIOSGA014479, BGIOSGA008337, BGIOSGA036467, BGIOSGA009860, BGIOSGA039970, BGIOSGA001215, BGIOSGA023603, BGIOSGA018216, BGIOSGA036622, BGIOSGA013870, BGIOSGA010785, BGIOSGA026586, BGIOSGA000348, BGIOSGA028237, BGIOSGA007518, BGIOSGA033843, BGIOSGA001494, BGIOSGA009895, BGIOSGA011114, BGIOSGA007330,
BGIOSGA020486, BGIOSGA003995, BGIOSGA022609, BGIOSGA025238, BGIOSGA020575, BGIOSGA010718, BGIOSGA004275, BGIOSGA025523, BGIOSGA037937, BGIOSGA021282, BGIOSGA039664, BGIOSGA009013, BGIOSGA022259, BGIOSGA035780, BGIOSGA010407, BGIOSGA012829, BGIOSGA002648, BGIOSGA019366, BGIOSGA024050, BGIOSGA030799, BGIOSGA006546, BGIOSGA029266, BGIOSGA028363, BGIOSGA006409, BGIOSGA020430,
BGIOSGA027753, BGIOSGA001307, BGIOSGA007643, BGIOSGA008111, BGIOSGA033926, BGIOSGA007207, BGIOSGA037101, BGIOSGA009304, BGIOSGA018021, BGIOSGA028675, BGIOSGA032819, BGIOSGA006238, BGIOSGA034178, BGIOSGA028139, BGIOSGA033624, BGIOSGA017821, BGIOSGA002454, BGIOSGA022219, BGIOSGA037742, BGIOSGA033182, BGIOSGA015251, BGIOSGA029123, BGIOSGA003491, BGIOSGA019094, BGIOSGA014926,
BGIOSGA013718, BGIOSGA010078, BGIOSGA014747, BGIOSGA015506, BGIOSGA035380, BGIOSGA003624, BGIOSGA027685, BGIOSGA028453, BGIOSGA035959, BGIOSGA005103, BGIOSGA006406, BGIOSGA023723, BGIOSGA005710, BGIOSGA002457, BGIOSGA013080, BGIOSGA032846, BGIOSGA011185, BGIOSGA029511, BGIOSGA014855, BGIOSGA009532, BGIOSGA021851, BGIOSGA029206, BGIOSGA013905, BGIOSGA009050, BGIOSGA015156,
BGIOSGA026636, BGIOSGA011441, BGIOSGA033354, BGIOSGA016795, BGIOSGA016666, BGIOSGA032483, BGIOSGA032718, BGIOSGA037241, BGIOSGA037046, BGIOSGA020720, BGIOSGA012617, BGIOSGA039553, BGIOSGA003071, BGIOSGA033130, BGIOSGA004514, BGIOSGA037051, BGIOSGA021610, BGIOSGA015028, BGIOSGA018434, BGIOSGA033713, BGIOSGA031023, BGIOSGA027423, BGIOSGA017037, BGIOSGA033180, BGIOSGA001333,
BGIOSGA025079, BGIOSGA020317, BGIOSGA010214, BGIOSGA024416, BGIOSGA005365, BGIOSGA019153, BGIOSGA016637, BGIOSGA029359, BGIOSGA001587, BGIOSGA025341, BGIOSGA031768, BGIOSGA008869, BGIOSGA007231, BGIOSGA035012, BGIOSGA006794, BGIOSGA018135, BGIOSGA026891, BGIOSGA002690, BGIOSGA000174, BGIOSGA013482, BGIOSGA000852, BGIOSGA017162, BGIOSGA013650, BGIOSGA019028, BGIOSGA011237,
BGIOSGA027238, BGIOSGA021870, BGIOSGA023367, BGIOSGA007049, BGIOSGA002441, BGIOSGA028873, BGIOSGA028997, BGIOSGA028504, BGIOSGA019303, BGIOSGA037644, BGIOSGA012926, BGIOSGA034616, BGIOSGA034904, BGIOSGA017703, BGIOSGA008440, BGIOSGA033153, BGIOSGA000257, BGIOSGA023885, BGIOSGA026408, BGIOSGA007586, BGIOSGA000630, BGIOSGA025851, BGIOSGA013861, BGIOSGA034903, BGIOSGA015151,
BGIOSGA036890, BGIOSGA002779, BGIOSGA024988, BGIOSGA027707, BGIOSGA010867, BGIOSGA008640, BGIOSGA011386, BGIOSGA028366, BGIOSGA037975, BGIOSGA016859, BGIOSGA028518, BGIOSGA015596, BGIOSGA025049, BGIOSGA003640, BGIOSGA026759, BGIOSGA014024, BGIOSGA040591, BGIOSGA011139, BGIOSGA026058, BGIOSGA007167, BGIOSGA023607, BGIOSGA004157, BGIOSGA024398, BGIOSGA038318, BGIOSGA007556,
BGIOSGA008681, BGIOSGA013965, BGIOSGA028313, BGIOSGA021722, BGIOSGA029048, BGIOSGA031307, BGIOSGA031513, BGIOSGA003247, BGIOSGA019930, BGIOSGA011872, BGIOSGA032641, BGIOSGA005668, BGIOSGA020498, BGIOSGA033440, BGIOSGA024135, BGIOSGA001648, BGIOSGA016393, BGIOSGA027512, BGIOSGA013906, BGIOSGA026446, BGIOSGA025620, BGIOSGA019681, BGIOSGA033665, BGIOSGA032896, BGIOSGA037575,
BGIOSGA020347, BGIOSGA009829, BGIOSGA024772, BGIOSGA034437, BGIOSGA018015, BGIOSGA019197, BGIOSGA017617, BGIOSGA027664, BGIOSGA001538, BGIOSGA002002, BGIOSGA000343, BGIOSGA013292, BGIOSGA023292, BGIOSGA003593, BGIOSGA028963, BGIOSGA024475, BGIOSGA017716, BGIOSGA024084, BGIOSGA015592, BGIOSGA011415, BGIOSGA014465, BGIOSGA030991, BGIOSGA007559, BGIOSGA026909, BGIOSGA037958,
BGIOSGA035807, BGIOSGA032304, BGIOSGA037281, BGIOSGA014486, BGIOSGA037816, BGIOSGA022991, BGIOSGA030406, BGIOSGA030805, BGIOSGA001114, BGIOSGA010332, BGIOSGA006697, BGIOSGA035519, BGIOSGA033773, BGIOSGA031558, BGIOSGA021654, BGIOSGA026506, BGIOSGA018870, BGIOSGA013895, BGIOSGA024367, BGIOSGA032263, BGIOSGA005322, BGIOSGA033358, BGIOSGA005333, BGIOSGA003477, BGIOSGA036159,
BGIOSGA012765, BGIOSGA015315, BGIOSGA002218, BGIOSGA036249, BGIOSGA012657, BGIOSGA008863, BGIOSGA011217, BGIOSGA029606, BGIOSGA023336, BGIOSGA006861, BGIOSGA002598, BGIOSGA017538, BGIOSGA005555, BGIOSGA010819, BGIOSGA027416, BGIOSGA005010, BGIOSGA020731, BGIOSGA026957, BGIOSGA011912, BGIOSGA009045, BGIOSGA028093, BGIOSGA036110, BGIOSGA015283, BGIOSGA001048, BGIOSGA039822,
BGIOSGA007856, BGIOSGA005079, BGIOSGA028718, BGIOSGA030158, BGIOSGA019149, BGIOSGA034063, BGIOSGA040498, BGIOSGA039122, BGIOSGA021768, BGIOSGA032616, BGIOSGA018999, BGIOSGA005828, BGIOSGA025016, BGIOSGA012604, BGIOSGA019043, BGIOSGA021478, BGIOSGA033144, BGIOSGA032418, BGIOSGA030773, BGIOSGA022063, BGIOSGA011024, BGIOSGA029015, BGIOSGA037857, BGIOSGA011629, BGIOSGA023274,
BGIOSGA020727, BGIOSGA015513, BGIOSGA036976, BGIOSGA032421, BGIOSGA000252, BGIOSGA034632, BGIOSGA021316, BGIOSGA024203, BGIOSGA022590, BGIOSGA003495, BGIOSGA002548, BGIOSGA024576, BGIOSGA006439, BGIOSGA032238, BGIOSGA035288, BGIOSGA028732, BGIOSGA033998, BGIOSGA003184, BGIOSGA038187, BGIOSGA002836, BGIOSGA027197, BGIOSGA033247, BGIOSGA032210, BGIOSGA023061, BGIOSGA021741,
BGIOSGA030338, BGIOSGA022309, BGIOSGA030134, BGIOSGA028633, BGIOSGA034819, BGIOSGA016454, BGIOSGA016163, BGIOSGA012546, BGIOSGA030437, BGIOSGA033719, BGIOSGA034008, BGIOSGA005536, BGIOSGA022264, BGIOSGA004759, BGIOSGA014035, BGIOSGA039485, BGIOSGA004556, BGIOSGA029439, BGIOSGA014990, BGIOSGA024915, BGIOSGA010350, BGIOSGA032511, BGIOSGA032347, BGIOSGA002557, BGIOSGA005941,
BGIOSGA008226, BGIOSGA006951, BGIOSGA011244, BGIOSGA005392, BGIOSGA010326, BGIOSGA019131, BGIOSGA033401, BGIOSGA000195, BGIOSGA001789, BGIOSGA028483, BGIOSGA015201, BGIOSGA037531, BGIOSGA029202, BGIOSGA031404, BGIOSGA001158, BGIOSGA027954, BGIOSGA022391, BGIOSGA030066, BGIOSGA031999, BGIOSGA021391, BGIOSGA027567, BGIOSGA010065, BGIOSGA038619, BGIOSGA024103, BGIOSGA028713,
BGIOSGA007001, BGIOSGA006685, BGIOSGA029411, BGIOSGA031946, BGIOSGA006842, BGIOSGA037203, BGIOSGA019015, BGIOSGA003663, BGIOSGA019258, BGIOSGA019678, BGIOSGA029027, BGIOSGA036901, BGIOSGA011618, BGIOSGA008883, BGIOSGA009382, BGIOSGA037404, BGIOSGA026925, BGIOSGA000644, BGIOSGA015089, BGIOSGA019439, BGIOSGA018026, BGIOSGA001957, BGIOSGA000241, BGIOSGA015271, BGIOSGA000231,
BGIOSGA023878, BGIOSGA001310, BGIOSGA033676, BGIOSGA029940, BGIOSGA024281, BGIOSGA025022, BGIOSGA029460, BGIOSGA004985, BGIOSGA012010, BGIOSGA018957, BGIOSGA001682, BGIOSGA000322, BGIOSGA017430, BGIOSGA038672, BGIOSGA003397, BGIOSGA031845, BGIOSGA031566, BGIOSGA009246, BGIOSGA017070, BGIOSGA009248, BGIOSGA034950, BGIOSGA012707, BGIOSGA001201, BGIOSGA008004, BGIOSGA017713,
BGIOSGA024342, BGIOSGA031378, BGIOSGA025508, BGIOSGA017032, BGIOSGA004536, BGIOSGA002594, BGIOSGA023676, BGIOSGA031083, BGIOSGA021294, BGIOSGA011080, BGIOSGA010619, BGIOSGA018213, BGIOSGA022454, BGIOSGA037479, BGIOSGA004565, BGIOSGA036533, BGIOSGA015065, BGIOSGA012242, BGIOSGA020732, BGIOSGA005803, BGIOSGA007761, BGIOSGA001262, BGIOSGA027323, BGIOSGA015458, BGIOSGA016833,
BGIOSGA002610, BGIOSGA035248, BGIOSGA002741, BGIOSGA001388, BGIOSGA015836, BGIOSGA030783, BGIOSGA007249, BGIOSGA037713, BGIOSGA013284, BGIOSGA013849, BGIOSGA021847, BGIOSGA021468, BGIOSGA007532, BGIOSGA019674, BGIOSGA013459, BGIOSGA004304, BGIOSGA032838, BGIOSGA039729, BGIOSGA015187, BGIOSGA013306, BGIOSGA034848, BGIOSGA009272, BGIOSGA010296, BGIOSGA030043, BGIOSGA021168,
BGIOSGA027849, BGIOSGA029130, BGIOSGA014312, BGIOSGA016436, BGIOSGA021744, BGIOSGA002838, BGIOSGA017520, BGIOSGA032634, BGIOSGA034413, BGIOSGA003876, BGIOSGA004646, BGIOSGA036662, BGIOSGA013548, BGIOSGA037385, BGIOSGA023238, BGIOSGA006571, BGIOSGA008755, BGIOSGA028697, BGIOSGA032531, BGIOSGA031756, BGIOSGA006996, BGIOSGA018124, BGIOSGA014805, BGIOSGA018538, BGIOSGA025026,
BGIOSGA027011, BGIOSGA026259, BGIOSGA027532, BGIOSGA011885, BGIOSGA029684, BGIOSGA009028, BGIOSGA010637, BGIOSGA033314, BGIOSGA019155, BGIOSGA029186, BGIOSGA037808, BGIOSGA021699, BGIOSGA003146, BGIOSGA000412, BGIOSGA032330, BGIOSGA014889, BGIOSGA035567, BGIOSGA007978, BGIOSGA029849, BGIOSGA013118, BGIOSGA020829, BGIOSGA035099, BGIOSGA001898, BGIOSGA004487, BGIOSGA022500,
BGIOSGA004174, BGIOSGA016571, BGIOSGA010580, BGIOSGA010986, BGIOSGA021971, BGIOSGA017074, BGIOSGA007077, BGIOSGA003384, BGIOSGA001565, BGIOSGA000183, BGIOSGA038606, BGIOSGA009308, BGIOSGA037703, BGIOSGA028916, BGIOSGA002452, BGIOSGA007533, BGIOSGA029240, BGIOSGA030573, BGIOSGA022832, BGIOSGA029902, BGIOSGA014523, BGIOSGA031955, BGIOSGA012970, BGIOSGA031162, BGIOSGA034039,
BGIOSGA027926, BGIOSGA023689, BGIOSGA018689, BGIOSGA008852, BGIOSGA023677, BGIOSGA029457, BGIOSGA021882, BGIOSGA037153, BGIOSGA017143, BGIOSGA026493, BGIOSGA033824, BGIOSGA004345, BGIOSGA007644, BGIOSGA031458, BGIOSGA024525, BGIOSGA014568, BGIOSGA027239, BGIOSGA024848, BGIOSGA033859, BGIOSGA005206, BGIOSGA025825, BGIOSGA028852, BGIOSGA010400, BGIOSGA014000, BGIOSGA022106,
BGIOSGA009037, BGIOSGA030878, BGIOSGA002295, BGIOSGA027601, BGIOSGA017023, BGIOSGA027739, BGIOSGA040006, BGIOSGA021261, BGIOSGA025684, BGIOSGA001929, BGIOSGA031418, BGIOSGA020864, BGIOSGA025540, BGIOSGA006042, BGIOSGA031398, BGIOSGA024776, BGIOSGA020105, BGIOSGA032836, BGIOSGA019049, BGIOSGA020082, BGIOSGA015875, BGIOSGA007434, BGIOSGA000896, BGIOSGA012025, BGIOSGA024810,
BGIOSGA017432, BGIOSGA015552, BGIOSGA037591, BGIOSGA014179, BGIOSGA026873, BGIOSGA007476, BGIOSGA014529, BGIOSGA005114, BGIOSGA001944, BGIOSGA013317, BGIOSGA006929, BGIOSGA026346, BGIOSGA010965, BGIOSGA008285, BGIOSGA033313, BGIOSGA023987, BGIOSGA037778, BGIOSGA024153, BGIOSGA003646, BGIOSGA011658, BGIOSGA027913, BGIOSGA030646, BGIOSGA027399, BGIOSGA036707, BGIOSGA016422,
BGIOSGA039614, BGIOSGA012918, BGIOSGA013232, BGIOSGA004437, BGIOSGA002050, BGIOSGA004171, BGIOSGA010759, BGIOSGA025028, BGIOSGA003304, BGIOSGA037764, BGIOSGA031931, BGIOSGA003799, BGIOSGA038808, BGIOSGA003337, BGIOSGA030996, BGIOSGA021054, BGIOSGA029112, BGIOSGA035090, BGIOSGA011070, BGIOSGA024451, BGIOSGA023871, BGIOSGA002696, BGIOSGA001395, BGIOSGA033696, BGIOSGA037285,
BGIOSGA023234, BGIOSGA010984, BGIOSGA025900, BGIOSGA015130, BGIOSGA033123, BGIOSGA027548, BGIOSGA005170, BGIOSGA033410, BGIOSGA004673, BGIOSGA012047, BGIOSGA008308, BGIOSGA003737, BGIOSGA016297, BGIOSGA005277, BGIOSGA033600, BGIOSGA009822, BGIOSGA009027, BGIOSGA021872, BGIOSGA025077, BGIOSGA032276, BGIOSGA030482, BGIOSGA013587, BGIOSGA037704, BGIOSGA019904, BGIOSGA020263,
BGIOSGA033520, BGIOSGA025303, BGIOSGA008392, BGIOSGA006966, BGIOSGA014575, BGIOSGA018192, BGIOSGA003176, BGIOSGA018815, BGIOSGA035070, BGIOSGA008800, BGIOSGA030139, BGIOSGA010543, BGIOSGA037058, BGIOSGA012338, BGIOSGA013200, BGIOSGA004124, BGIOSGA006268, BGIOSGA014542, BGIOSGA016564, BGIOSGA030968, BGIOSGA036814, BGIOSGA021844, BGIOSGA030530, BGIOSGA029973, BGIOSGA025157,
BGIOSGA025034, BGIOSGA012989, BGIOSGA005156, BGIOSGA026378, BGIOSGA019180, BGIOSGA012194, BGIOSGA030489, BGIOSGA021797, BGIOSGA026365, BGIOSGA003885, BGIOSGA023335, BGIOSGA003860, BGIOSGA035569, BGIOSGA001132, BGIOSGA034805, BGIOSGA003891, BGIOSGA034954, BGIOSGA020774, BGIOSGA026158, BGIOSGA030750, BGIOSGA019140, BGIOSGA033073, BGIOSGA005683, BGIOSGA037077, BGIOSGA037091,
BGIOSGA026871, BGIOSGA006355, BGIOSGA029933, BGIOSGA034508, BGIOSGA027902, BGIOSGA035809, BGIOSGA007305, BGIOSGA029862, BGIOSGA033857, BGIOSGA022062, BGIOSGA022215, BGIOSGA001692, BGIOSGA017236, BGIOSGA014508, BGIOSGA026715, BGIOSGA033186, BGIOSGA003955, BGIOSGA018008, BGIOSGA020786, BGIOSGA003303, BGIOSGA035351, BGIOSGA022297, BGIOSGA005329, BGIOSGA025997, BGIOSGA006773,
BGIOSGA013535, BGIOSGA029623, BGIOSGA017329, BGIOSGA001676, BGIOSGA009387, BGIOSGA012427, BGIOSGA032241, BGIOSGA003609, BGIOSGA016171, BGIOSGA016237, BGIOSGA010538, BGIOSGA026121, BGIOSGA007111, BGIOSGA012643, BGIOSGA009875, BGIOSGA033762, BGIOSGA010303, BGIOSGA007302, BGIOSGA019184, BGIOSGA016543, BGIOSGA000865, BGIOSGA027586, BGIOSGA030242, BGIOSGA003755, BGIOSGA007650,
BGIOSGA007366, BGIOSGA005921, BGIOSGA008564, BGIOSGA001858, BGIOSGA012385, BGIOSGA005512, BGIOSGA017742, BGIOSGA017751, BGIOSGA033036, BGIOSGA017175, BGIOSGA017351, BGIOSGA001817, BGIOSGA016196, BGIOSGA030088, BGIOSGA013136, BGIOSGA025949, BGIOSGA034203, BGIOSGA010599, BGIOSGA025883, BGIOSGA002720, BGIOSGA004034, BGIOSGA037260, BGIOSGA033890, BGIOSGA013314, BGIOSGA024124,
BGIOSGA005332, BGIOSGA011759, BGIOSGA018564, BGIOSGA008084, BGIOSGA035847, BGIOSGA014077, BGIOSGA027559, BGIOSGA005755, BGIOSGA002293, BGIOSGA026281, BGIOSGA019061, BGIOSGA017178, BGIOSGA031054, BGIOSGA037300, BGIOSGA005652, BGIOSGA031423, BGIOSGA036557, BGIOSGA024707, BGIOSGA028015, BGIOSGA030029, BGIOSGA029818, BGIOSGA029892, BGIOSGA037363, BGIOSGA008345, BGIOSGA001972,
BGIOSGA016478, BGIOSGA000642, BGIOSGA017940, BGIOSGA032555, BGIOSGA008549, BGIOSGA026457, BGIOSGA040630, BGIOSGA021157, BGIOSGA009795, BGIOSGA033893, BGIOSGA010542, BGIOSGA004916, BGIOSGA025298, BGIOSGA001960, BGIOSGA007608, BGIOSGA008327, BGIOSGA030143, BGIOSGA014292, BGIOSGA016283, BGIOSGA012171, BGIOSGA003360, BGIOSGA027686, BGIOSGA014915, BGIOSGA016050, BGIOSGA021607,
BGIOSGA005605, BGIOSGA033355, BGIOSGA000526, BGIOSGA030221, BGIOSGA004378, BGIOSGA013173, BGIOSGA002135, BGIOSGA034132, BGIOSGA022940, BGIOSGA040530, BGIOSGA012430, BGIOSGA035224, BGIOSGA012689, BGIOSGA035359, BGIOSGA023594, BGIOSGA035410, BGIOSGA027571, BGIOSGA016874, BGIOSGA017505, BGIOSGA011624, BGIOSGA007907, BGIOSGA019514, BGIOSGA009560, BGIOSGA006877, BGIOSGA029995,
BGIOSGA028477, BGIOSGA015672, BGIOSGA005565, BGIOSGA006375, BGIOSGA033795, BGIOSGA034284, BGIOSGA015657, BGIOSGA001417, BGIOSGA006925, BGIOSGA030213, BGIOSGA009314, BGIOSGA002353, BGIOSGA011489, BGIOSGA022117, BGIOSGA022552, BGIOSGA005480, BGIOSGA031125, BGIOSGA006528, BGIOSGA036095, BGIOSGA026135, BGIOSGA033312, BGIOSGA008245, BGIOSGA023794, BGIOSGA006254, BGIOSGA029533,
BGIOSGA017696, BGIOSGA014412, BGIOSGA023175, BGIOSGA004924, BGIOSGA013192, BGIOSGA016483, BGIOSGA018314, BGIOSGA021149, BGIOSGA025342, BGIOSGA006232, BGIOSGA024742, BGIOSGA003864, BGIOSGA010871, BGIOSGA034302, BGIOSGA029257, BGIOSGA024382, BGIOSGA024811, BGIOSGA034813, BGIOSGA005902, BGIOSGA016744, BGIOSGA007241, BGIOSGA003403, BGIOSGA036641, BGIOSGA018292, BGIOSGA034557,
BGIOSGA031741, BGIOSGA009693, BGIOSGA027381, BGIOSGA028478, BGIOSGA028004, BGIOSGA036346, BGIOSGA007465, BGIOSGA010794, BGIOSGA035426, BGIOSGA001570, BGIOSGA012972, BGIOSGA003132, BGIOSGA007375, BGIOSGA036934, BGIOSGA027655, BGIOSGA027614, BGIOSGA020484, BGIOSGA018318, BGIOSGA026011, BGIOSGA013910, BGIOSGA019325, BGIOSGA009084, BGIOSGA026160, BGIOSGA000836, BGIOSGA026901,
BGIOSGA032361, BGIOSGA004587, BGIOSGA033095, BGIOSGA016037, BGIOSGA021838, BGIOSGA008050, BGIOSGA030326, BGIOSGA027448, BGIOSGA018795, BGIOSGA031721, BGIOSGA005444, BGIOSGA038114, BGIOSGA034890, BGIOSGA013285, BGIOSGA020019, BGIOSGA002604, BGIOSGA002797, BGIOSGA034106, BGIOSGA014854, BGIOSGA013225, BGIOSGA001951, BGIOSGA006154, BGIOSGA014455, BGIOSGA025786, BGIOSGA040011,
BGIOSGA016963, BGIOSGA009273, BGIOSGA018615, BGIOSGA036998, BGIOSGA029692, BGIOSGA024499, BGIOSGA018922, BGIOSGA015697, BGIOSGA018245, BGIOSGA014632, BGIOSGA007554, BGIOSGA021907, BGIOSGA027590, BGIOSGA034120, BGIOSGA011471, BGIOSGA002603, BGIOSGA030212, BGIOSGA018673, BGIOSGA021992, BGIOSGA001846, BGIOSGA007202, BGIOSGA010927, BGIOSGA012524, BGIOSGA036308, BGIOSGA025489,
BGIOSGA012144, BGIOSGA002728, BGIOSGA018534, BGIOSGA009805, BGIOSGA024559, BGIOSGA003286, BGIOSGA032712, BGIOSGA031256, BGIOSGA019150, BGIOSGA024048, BGIOSGA008168, BGIOSGA011758, BGIOSGA027020, BGIOSGA021418, BGIOSGA025093, BGIOSGA019360, BGIOSGA036535, BGIOSGA010824, BGIOSGA019944, BGIOSGA020196, BGIOSGA003623, BGIOSGA040040, BGIOSGA025533, BGIOSGA002649, BGIOSGA015810,
BGIOSGA007922, BGIOSGA038354, BGIOSGA007873, BGIOSGA007130, BGIOSGA001544, BGIOSGA023072, BGIOSGA030199, BGIOSGA012464, BGIOSGA030728, BGIOSGA017321, BGIOSGA036888, BGIOSGA027082, BGIOSGA034795, BGIOSGA037224, BGIOSGA005904, BGIOSGA016540, BGIOSGA030676, BGIOSGA006225, BGIOSGA010200, BGIOSGA009583, BGIOSGA033029, BGIOSGA034663, BGIOSGA022793, BGIOSGA027073, BGIOSGA003888,
BGIOSGA000068, BGIOSGA036099, BGIOSGA002421, BGIOSGA006303, BGIOSGA037071, BGIOSGA013085, BGIOSGA010601, BGIOSGA024036, BGIOSGA027775, BGIOSGA008090, BGIOSGA036968, BGIOSGA001614, BGIOSGA018889, BGIOSGA001192, BGIOSGA000122, BGIOSGA016629, BGIOSGA022561, BGIOSGA018210, BGIOSGA037131, BGIOSGA004482, BGIOSGA009298, BGIOSGA006358, BGIOSGA035077, BGIOSGA018458, BGIOSGA013176,
BGIOSGA017958, BGIOSGA028599, BGIOSGA013445, BGIOSGA002519, BGIOSGA006668, BGIOSGA008180, BGIOSGA024865, BGIOSGA011116, BGIOSGA030277, BGIOSGA008915, BGIOSGA014686, BGIOSGA025753, BGIOSGA004944, BGIOSGA030981, BGIOSGA001640, BGIOSGA028037, BGIOSGA013123, BGIOSGA021368, BGIOSGA025338, BGIOSGA022471, BGIOSGA017695, BGIOSGA028560, BGIOSGA000529, BGIOSGA001449, BGIOSGA009538,
BGIOSGA027442, BGIOSGA015707, BGIOSGA029802, BGIOSGA009282, BGIOSGA028092, BGIOSGA028977, BGIOSGA000049, BGIOSGA034767, BGIOSGA037480, BGIOSGA009327, BGIOSGA037566, BGIOSGA023897, BGIOSGA033685, BGIOSGA015773, BGIOSGA027347, BGIOSGA007936, BGIOSGA011623, BGIOSGA010050, BGIOSGA004596, BGIOSGA007260, BGIOSGA019887, BGIOSGA012128, BGIOSGA002577, BGIOSGA008470, BGIOSGA030731,
BGIOSGA013677, BGIOSGA028549, BGIOSGA015489, BGIOSGA008623, BGIOSGA034254, BGIOSGA033817, BGIOSGA018818, BGIOSGA020237, BGIOSGA029305, BGIOSGA037967, BGIOSGA000692, BGIOSGA006009, BGIOSGA002490, BGIOSGA035447, BGIOSGA012881, BGIOSGA019572, BGIOSGA026584, BGIOSGA002233, BGIOSGA031210, BGIOSGA020953, BGIOSGA028579, BGIOSGA010939, BGIOSGA033682, BGIOSGA005025, BGIOSGA018109,
BGIOSGA008119, BGIOSGA032560, BGIOSGA002592, BGIOSGA014054, BGIOSGA020505, BGIOSGA037166, BGIOSGA034068, BGIOSGA032514, BGIOSGA029821, BGIOSGA002948, BGIOSGA001834, BGIOSGA028611, BGIOSGA009247, BGIOSGA024027, BGIOSGA005341, BGIOSGA034941, BGIOSGA026502, BGIOSGA007399, BGIOSGA016245, BGIOSGA029195, BGIOSGA010530, BGIOSGA009082, BGIOSGA036700, BGIOSGA030142, BGIOSGA037678,
BGIOSGA035408, BGIOSGA034102, BGIOSGA022463, BGIOSGA025420, BGIOSGA022385, BGIOSGA006784, BGIOSGA021963, BGIOSGA028907, BGIOSGA038181, BGIOSGA006957, BGIOSGA002818, BGIOSGA010719, BGIOSGA013339, BGIOSGA030009, BGIOSGA015293, BGIOSGA032022, BGIOSGA031646, BGIOSGA020223, BGIOSGA036288, BGIOSGA011653, BGIOSGA008954, BGIOSGA036909, BGIOSGA001754, BGIOSGA004274, BGIOSGA032947,
BGIOSGA029797, BGIOSGA031933, BGIOSGA015569, BGIOSGA032953, BGIOSGA026745, BGIOSGA003313, BGIOSGA028166, BGIOSGA015350, BGIOSGA022895, BGIOSGA019907, BGIOSGA032821, BGIOSGA020155, BGIOSGA004520, BGIOSGA022763, BGIOSGA010985, BGIOSGA031187, BGIOSGA040728, BGIOSGA028561, BGIOSGA037665, BGIOSGA033007, BGIOSGA019211, BGIOSGA016863, BGIOSGA025183, BGIOSGA004007, BGIOSGA003546,
BGIOSGA016129, BGIOSGA001491, BGIOSGA017412, BGIOSGA010415, BGIOSGA040704, BGIOSGA032378, BGIOSGA011303, BGIOSGA004180, BGIOSGA017653, BGIOSGA027384, BGIOSGA002678, BGIOSGA006551, BGIOSGA022363, BGIOSGA018179, BGIOSGA007629, BGIOSGA005964, BGIOSGA020414, BGIOSGA029966, BGIOSGA016901, BGIOSGA007667, BGIOSGA020889, BGIOSGA022591, BGIOSGA015154, BGIOSGA019605, BGIOSGA002079,
BGIOSGA017033, BGIOSGA026147, BGIOSGA009261, BGIOSGA037112, BGIOSGA018772, BGIOSGA000460, BGIOSGA012984, BGIOSGA013020, BGIOSGA035940, BGIOSGA011460, BGIOSGA020641, BGIOSGA005151, BGIOSGA008864, BGIOSGA028056, BGIOSGA026801, BGIOSGA015606, BGIOSGA012263, BGIOSGA038424, BGIOSGA019315, BGIOSGA005994, BGIOSGA034147, BGIOSGA019328, BGIOSGA006989, BGIOSGA037822, BGIOSGA007170,
BGIOSGA020282, BGIOSGA026414, BGIOSGA016036, BGIOSGA002251, BGIOSGA007492, BGIOSGA021658, BGIOSGA023359, BGIOSGA004955, BGIOSGA005172, BGIOSGA004832, BGIOSGA019713, BGIOSGA009725, BGIOSGA032586, BGIOSGA029203, BGIOSGA024412, BGIOSGA014643, BGIOSGA025931, BGIOSGA034652, BGIOSGA002620, BGIOSGA014633, BGIOSGA008511, BGIOSGA001740, BGIOSGA019257, BGIOSGA005165, BGIOSGA007147,
BGIOSGA031953, BGIOSGA025817, BGIOSGA017483, BGIOSGA020407, BGIOSGA000660, BGIOSGA025632, BGIOSGA032010, BGIOSGA035776, BGIOSGA034412, BGIOSGA023905, BGIOSGA039853, BGIOSGA002790, BGIOSGA006691, BGIOSGA022119, BGIOSGA031671, BGIOSGA034398, BGIOSGA018276, BGIOSGA016969, BGIOSGA024242, BGIOSGA006287, BGIOSGA000566, BGIOSGA023307, BGIOSGA003520, BGIOSGA013124, BGIOSGA009946,
BGIOSGA037776, BGIOSGA018980, BGIOSGA027039, BGIOSGA034755, BGIOSGA004812, BGIOSGA034814, BGIOSGA035147, BGIOSGA028722, BGIOSGA025677, BGIOSGA029507, BGIOSGA036988, BGIOSGA025784, BGIOSGA034340, BGIOSGA017471, BGIOSGA020951, BGIOSGA034806, BGIOSGA018004, BGIOSGA012498, BGIOSGA019648, BGIOSGA030184, BGIOSGA007131, BGIOSGA003852, BGIOSGA034778, BGIOSGA006683, BGIOSGA023933,
BGIOSGA008018, BGIOSGA013852, BGIOSGA006795, BGIOSGA000627, BGIOSGA016332, BGIOSGA024355, BGIOSGA030075, BGIOSGA011970, BGIOSGA026700, BGIOSGA015516, BGIOSGA013326, BGIOSGA039759, BGIOSGA023757, BGIOSGA033413, BGIOSGA015292, BGIOSGA022805, BGIOSGA023873, BGIOSGA029863, BGIOSGA020707, BGIOSGA022492, BGIOSGA031126, BGIOSGA020413, BGIOSGA027646, BGIOSGA039701, BGIOSGA033639,
BGIOSGA001161, BGIOSGA010656, BGIOSGA015430, BGIOSGA004980, BGIOSGA012855, BGIOSGA027333, BGIOSGA037769, BGIOSGA037182, BGIOSGA034133, BGIOSGA001777, BGIOSGA018875, BGIOSGA035608, BGIOSGA029301, BGIOSGA010698, BGIOSGA038232, BGIOSGA036502, BGIOSGA001275, BGIOSGA006911, BGIOSGA033865, BGIOSGA014615, BGIOSGA036035, BGIOSGA030198, BGIOSGA029683, BGIOSGA016417, BGIOSGA015105,
BGIOSGA031077, BGIOSGA033886, BGIOSGA008764, BGIOSGA006016, BGIOSGA026275, BGIOSGA016021, BGIOSGA032429, BGIOSGA026846, BGIOSGA021589, BGIOSGA024640, BGIOSGA015675, BGIOSGA016588, BGIOSGA030423, BGIOSGA003938, BGIOSGA023545, BGIOSGA018553, BGIOSGA018796, BGIOSGA028523, BGIOSGA009515, BGIOSGA038778, BGIOSGA013499, BGIOSGA022486, BGIOSGA021918, BGIOSGA013537, BGIOSGA035458,
BGIOSGA034389, BGIOSGA017109, BGIOSGA032204, BGIOSGA028949, BGIOSGA018217, BGIOSGA025750, BGIOSGA019693, BGIOSGA026236, BGIOSGA032232, BGIOSGA036659, BGIOSGA028024, BGIOSGA021040, BGIOSGA011220, BGIOSGA026005, BGIOSGA017480, BGIOSGA033985, BGIOSGA029870, BGIOSGA012059, BGIOSGA025936, BGIOSGA034225, BGIOSGA009929, BGIOSGA016103, BGIOSGA005775, BGIOSGA037956, BGIOSGA016506,
BGIOSGA036728, BGIOSGA018091, BGIOSGA023783, BGIOSGA010394, BGIOSGA006950, BGIOSGA011450, BGIOSGA019431, BGIOSGA038088, BGIOSGA031317, BGIOSGA012676, BGIOSGA032701, BGIOSGA024162, BGIOSGA017787, BGIOSGA035076, BGIOSGA006938, BGIOSGA020373, BGIOSGA017292, BGIOSGA000040, BGIOSGA032390, BGIOSGA002439, BGIOSGA033720, BGIOSGA001613, BGIOSGA014209, BGIOSGA014258, BGIOSGA015959,
BGIOSGA001580, BGIOSGA003059, BGIOSGA032658, BGIOSGA005263, BGIOSGA016068, BGIOSGA024476, BGIOSGA013198, BGIOSGA033031, BGIOSGA023820, BGIOSGA014737, BGIOSGA034195, BGIOSGA032331, BGIOSGA007924, BGIOSGA026277, BGIOSGA028554, BGIOSGA019592, BGIOSGA001717, BGIOSGA028709, BGIOSGA033464, BGIOSGA021219, BGIOSGA009927, BGIOSGA003626, BGIOSGA012234, BGIOSGA024992, BGIOSGA015537,
BGIOSGA030455, BGIOSGA025004, BGIOSGA025948, BGIOSGA007869, BGIOSGA004523, BGIOSGA002641, BGIOSGA001658, BGIOSGA024059, BGIOSGA015424, BGIOSGA037934, BGIOSGA017202, BGIOSGA029211, BGIOSGA007333, BGIOSGA025821, BGIOSGA023560, BGIOSGA002499, BGIOSGA008519, BGIOSGA024520, BGIOSGA020536, BGIOSGA013307, BGIOSGA002246, BGIOSGA024958, BGIOSGA036217, BGIOSGA015756, BGIOSGA009712,
BGIOSGA005117, BGIOSGA031909, BGIOSGA015342, BGIOSGA036469, BGIOSGA031829, BGIOSGA013324, BGIOSGA001460, BGIOSGA019242, BGIOSGA002611, BGIOSGA006420, BGIOSGA011064, BGIOSGA028532, BGIOSGA029372, BGIOSGA037905, BGIOSGA029762, BGIOSGA020073, BGIOSGA029407, BGIOSGA037705, BGIOSGA033330, BGIOSGA013246, BGIOSGA004386, BGIOSGA028551, BGIOSGA018775, BGIOSGA020299, BGIOSGA027230,
BGIOSGA011782, BGIOSGA009004, BGIOSGA010505, BGIOSGA023801, BGIOSGA017871, BGIOSGA031545, BGIOSGA014376, BGIOSGA022822, BGIOSGA001792, BGIOSGA033942, BGIOSGA016818, BGIOSGA010404, BGIOSGA012743, BGIOSGA040641, BGIOSGA028178, BGIOSGA009634, BGIOSGA008827, BGIOSGA012596, BGIOSGA013932, BGIOSGA012693, BGIOSGA012358, BGIOSGA040557, BGIOSGA002492, BGIOSGA034671, BGIOSGA037250,
BGIOSGA036595, BGIOSGA004239, BGIOSGA000051, BGIOSGA032396, BGIOSGA040513, BGIOSGA027443, BGIOSGA029264, BGIOSGA028077, BGIOSGA007748, BGIOSGA019880, BGIOSGA001597, BGIOSGA028088, BGIOSGA030987, BGIOSGA005403, BGIOSGA000730, BGIOSGA018974, BGIOSGA007396, BGIOSGA031654, BGIOSGA012839, BGIOSGA038032, BGIOSGA018710, BGIOSGA025803, BGIOSGA034222, BGIOSGA010398, BGIOSGA024460,
BGIOSGA034048, BGIOSGA020267, BGIOSGA005570, BGIOSGA004247, BGIOSGA001089, BGIOSGA015703, BGIOSGA009552, BGIOSGA031416, BGIOSGA010254, BGIOSGA012764, BGIOSGA019492, BGIOSGA021761, BGIOSGA011682, BGIOSGA025495, BGIOSGA033147, BGIOSGA023083, BGIOSGA013175, BGIOSGA031841, BGIOSGA032999, BGIOSGA036315, BGIOSGA005351, BGIOSGA025692, BGIOSGA019170, BGIOSGA029582, BGIOSGA036918,
BGIOSGA008598, BGIOSGA031359, BGIOSGA033250, BGIOSGA026217, BGIOSGA027334, BGIOSGA013409, BGIOSGA019423, BGIOSGA036276, BGIOSGA013747, BGIOSGA002673, BGIOSGA007377, BGIOSGA006715, BGIOSGA037251, BGIOSGA013083, BGIOSGA017701, BGIOSGA003667, BGIOSGA017097, BGIOSGA004003, BGIOSGA014062, BGIOSGA000701, BGIOSGA017407, BGIOSGA028888, BGIOSGA011863, BGIOSGA022831, BGIOSGA019234,
BGIOSGA030322, BGIOSGA002350, BGIOSGA008447, BGIOSGA010857, BGIOSGA030394, BGIOSGA020404, BGIOSGA013856, BGIOSGA032015, BGIOSGA030593, BGIOSGA012815, BGIOSGA021840, BGIOSGA011440, BGIOSGA023223, BGIOSGA016240, BGIOSGA011586, BGIOSGA002859, BGIOSGA023371, BGIOSGA024409, BGIOSGA017565, BGIOSGA006858, BGIOSGA014535, BGIOSGA020476, BGIOSGA001936, BGIOSGA015879, BGIOSGA038374,
BGIOSGA018380, BGIOSGA006560, BGIOSGA020249, BGIOSGA022036, BGIOSGA012536, BGIOSGA009448, BGIOSGA015138, BGIOSGA022007, BGIOSGA003949, BGIOSGA021454, BGIOSGA004649, BGIOSGA006011, BGIOSGA005150, BGIOSGA021206, BGIOSGA036448, BGIOSGA005723, BGIOSGA019421, BGIOSGA004141, BGIOSGA026435, BGIOSGA025641, BGIOSGA024202, BGIOSGA002656, BGIOSGA036296, BGIOSGA034221, BGIOSGA017078,
BGIOSGA020348, BGIOSGA027821, BGIOSGA020475, BGIOSGA018351, BGIOSGA022887, BGIOSGA000498, BGIOSGA006440, BGIOSGA030571, BGIOSGA007204, BGIOSGA021372, BGIOSGA029291, BGIOSGA012311, BGIOSGA022353, BGIOSGA020796, BGIOSGA015291, BGIOSGA034770, BGIOSGA002274, BGIOSGA001020, BGIOSGA018696, BGIOSGA011438, BGIOSGA018255, BGIOSGA031865, BGIOSGA019615, BGIOSGA017400, BGIOSGA028494,
BGIOSGA015233, BGIOSGA010353, BGIOSGA007530, BGIOSGA036005, BGIOSGA006041, BGIOSGA024827, BGIOSGA023398, BGIOSGA038631, BGIOSGA010632, BGIOSGA029620, BGIOSGA020055, BGIOSGA006191, BGIOSGA035538, BGIOSGA002533, BGIOSGA002327, BGIOSGA035199, BGIOSGA036158, BGIOSGA026133, BGIOSGA004303, BGIOSGA030062, BGIOSGA017252, BGIOSGA006039, BGIOSGA001249, BGIOSGA018397, BGIOSGA017790,
BGIOSGA014310, BGIOSGA014849, BGIOSGA029557, BGIOSGA037370, BGIOSGA026190, BGIOSGA017658, BGIOSGA019992, BGIOSGA002366, BGIOSGA038214, BGIOSGA018197, BGIOSGA015051, BGIOSGA012745, BGIOSGA006081, BGIOSGA018811, BGIOSGA027974, BGIOSGA028628, BGIOSGA030233, BGIOSGA006130, BGIOSGA008475, BGIOSGA000679, BGIOSGA036122, BGIOSGA004125, BGIOSGA018946, BGIOSGA032884, BGIOSGA037651,
BGIOSGA034978, BGIOSGA027223, BGIOSGA005910, BGIOSGA003150, BGIOSGA022024, BGIOSGA035441, BGIOSGA022334, BGIOSGA026169, BGIOSGA009916, BGIOSGA025376, BGIOSGA026938, BGIOSGA020559, BGIOSGA004191, BGIOSGA031007, BGIOSGA033142, BGIOSGA006867, BGIOSGA009825, BGIOSGA033923, BGIOSGA003968, BGIOSGA007152, BGIOSGA024649, BGIOSGA014009, BGIOSGA006869, BGIOSGA004291, BGIOSGA022010,
BGIOSGA009383, BGIOSGA001612, BGIOSGA001420, BGIOSGA007410, BGIOSGA032776, BGIOSGA007050, BGIOSGA007986, BGIOSGA027348, BGIOSGA003088, BGIOSGA034317, BGIOSGA011550, BGIOSGA036500, BGIOSGA006942, BGIOSGA001095, BGIOSGA015055, BGIOSGA035154, BGIOSGA011420, BGIOSGA003042, BGIOSGA025965, BGIOSGA022221, BGIOSGA005427, BGIOSGA012754, BGIOSGA008534, BGIOSGA012935, BGIOSGA011625,
BGIOSGA002995, BGIOSGA026104, BGIOSGA029078, BGIOSGA040460, BGIOSGA012222, BGIOSGA023561, BGIOSGA014627, BGIOSGA011644, BGIOSGA027234, BGIOSGA030640, BGIOSGA016938, BGIOSGA006920, BGIOSGA007660, BGIOSGA013471, BGIOSGA027682, BGIOSGA013166, BGIOSGA034255, BGIOSGA019999, BGIOSGA013977, BGIOSGA024981, BGIOSGA001533, BGIOSGA037054, BGIOSGA034085, BGIOSGA001141, BGIOSGA035421,
BGIOSGA002329, BGIOSGA004661, BGIOSGA005245, BGIOSGA020565, BGIOSGA013690, BGIOSGA030528, BGIOSGA031173, BGIOSGA035311, BGIOSGA035598, BGIOSGA034353, BGIOSGA008788, BGIOSGA037564, BGIOSGA027353, BGIOSGA022080, BGIOSGA022744, BGIOSGA009466, BGIOSGA004902, BGIOSGA007416, BGIOSGA034578, BGIOSGA016954, BGIOSGA034604, BGIOSGA006994, BGIOSGA020174, BGIOSGA003220, BGIOSGA019457
